Isopentenyl diphosphate biosynthesis via mevalonate pathway in Eudyptes filholi

Class: Isoprenoid biosynthesis. Proteins placed by automatic annotation (unreviewed entries).

Sub-pathway: isopentenyl diphosphate from (R)-mevalonate
Step 1 of 3: mevalonate kinase (EC 2.7.1.36). Genes: MVK (FQV13_0002077, A0A8K0BVF9)
  (R)-mevalonate + ATP = (R)-5-phosphomevalonate + ADP + H(+) [RHEA:17065]

Not placed at a step:
Other members. Genes: PMVK (FQV13_0006983, A0A8K0BU35)
